Path2Models BMID000000140883: Amino sugar and nucleotide sugar metabolism
Organism: Methanopyrus kandleri (strain AV19 / DSM 6324 / JCM 9639 / NBRC 100938)
10 reactions and 6 genes.
The model assigns no subsystems; reactions are grouped by the KEGG pathway of their KEGG reaction, so a group may be only a fragment of its pathway. Arrows are two-way because the pipeline did not curate directions.

reaction | equation | compartment | EC | gene rule | PMID
alpha-D-Glucose 1-phosphate 1,6-phosphomutase | alpha-D-glucose 6-phosphate(2-) <-> alpha-D-glucose 1-phosphate(2-) | intracellular | 5.4.2.10, 5.4.2.2, 5.4.2.5, 5.4.2.6, 5.4.2.8 | glmM | -
UDP-glucose 4-epimerase | UDP-D-glucose(2-) <-> UDP-alpha-D-galactose | intracellular | 5.1.3.2 | MK_RS03860 | -
D-mannose 6-phosphate 1,6-phosphomutase | alpha-D-mannose 1-phosphate(2-) <-> D-mannopyranose 6-phosphate(2-) | intracellular | 5.4.2.8 | glmM | -
GTP:alpha-D-mannose-1-phosphate guanylyltransferase | H(+) + GTP + alpha-D-mannose 1-phosphate(2-) <-> diphosphate(3-) + GDP-alpha-D-mannose | intracellular | 2.7.7.13 | MK_RS04845 | -
GDP:D-mannose-1-phosphate guanylyltransferase | H(+) + GDP-alpha-D-mannose + phosphate <-> H(+) + GDP(2-) + alpha-D-mannose 1-phosphate(2-) | intracellular | 2.7.7.22 | MK_RS04845 | -
UTP:N-acetyl-alpha-D-glucosamine-1-phosphate uridylyltransferase | H(+) + diphosphate(3-) + UDP-N-acetyl-alpha-D-glucosamine(2-) <-> H(+) + UTP (3-) + N-acetyl-alpha-D-glucosamine 1-phosphate(2-) | intracellular | 2.7.7.23 | glmU | -
Acetyl-CoA:D-glucosamine-1-phosphate N-acetyltransferase | H(+) + CoA + N-acetyl-alpha-D-glucosamine 1-phosphate(2-) <-> acetyl-CoA(4-) + alpha-D-glucosamine 1-phosphate(1-) | intracellular | 2.3.1.157 | glmU | -
D-Glucosamine 1-phosphate 1,6-phosphomutase | alpha-D-glucosamine 1-phosphate(1-) <-> 2-ammonio-2-deoxy-D-glucopyranose 6-phosphate(1-) | intracellular | 5.4.2.10, 5.4.2.2 | glmM | -
L-glutamine:D-fructose-6-phosphate isomerase (deaminating) | L-glutamine zwitterion + beta-D-fructofuranose 6-phosphate(2-) <-> 2-ammonio-2-deoxy-D-glucopyranose 6-phosphate(1-) + L-glutamate | intracellular | 2.6.1.16 | glmS or cobB | -
D-glucosamine-6-phosphate aminohydrolase (ketol isomerizing) | H2O + 2-ammonio-2-deoxy-D-glucopyranose 6-phosphate(1-) <-> NH4(+) + beta-D-fructofuranose 6-phosphate(2-) | intracellular | 3.5.99.6 | cobB or glmS | -

Genes: glmM, MK_RS04845, MK_RS03860, glmS, cobB, glmU